5-phospho-alpha-D-ribose 1-diphosphate biosynthesis in Nocardiopsis metallicus

Class: Metabolic intermediate biosynthesis. Proteins placed by automatic annotation (unreviewed entries).

Sub-pathway: 5-phospho-alpha-D-ribose 1-diphosphate from D-ribose 5-phosphate (route I)
Step 1 of 1: ribose-phosphate diphosphokinase (EC 2.7.6.1). Genes: prs (HNR07_004063, A0A840WMG0)
  D-ribose 5-phosphate + ATP = 5-phospho-alpha-D-ribose 1-diphosphate + AMP + H(+) [RHEA:15609]
